A KEGG organism pathway
Organism: Segniliparus rotundus (Prokaryotes > Bacteria > Actinomycetota > Segniliparus)
Genes are placed on KEGG's reference pathway by orthology. The organism may not use every step.

## Reaction sequence 1
1. Acetyl-CoA + Oxaloacetate <=> Citrate. Citrate + CoA <=> Acetyl-CoA + H2O + Oxaloacetate (R00351, EC 2.3.3.1, 2.3.3.5). Catalysed by citrate synthase: Srot_0185; 2-methylcitrate synthase: Srot_2884.
2. Citrate <=> cis-Aconitate. Citrate <=> cis-Aconitate + H2O (R01325, EC 4.2.1.3). Catalysed by aconitate hydratase A / 2-methylisocitrate dehydratase: Srot_1473.
3. cis-Aconitate <=> Isocitrate. Isocitrate <=> cis-Aconitate + H2O (R01900, EC 4.2.1.3). Catalysed by aconitate hydratase A / 2-methylisocitrate dehydratase: Srot_1473.
4. Isocitrate => Glyoxylate. Isocitrate <=> Succinate + Glyoxylate (R00479, EC 4.1.3.1). Catalysed by isocitrate/methylisocitrate lyase: Srot_1911.
5. Acetyl-CoA + Glyoxylate <=> (S)-Malate. (S)-Malate + CoA <=> Acetyl-CoA + H2O + Glyoxylate (R00472, EC 2.3.3.9). Catalysed by malate synthase: Srot_1787.
6. (S)-Malate <=> Oxaloacetate. (S)-Malate + NAD+ <=> Oxaloacetate + NADH + H+ (R00342, EC 1.1.1.37). Catalysed by malate dehydrogenase: Srot_0534.

## Further reactions
  Acetyl-CoA => Acetoacetyl-CoA. 2 Acetyl-CoA <=> CoA + Acetoacetyl-CoA (R00238, EC 2.3.1.9). Catalysed by acetyl-CoA C-acetyltransferase: Srot_0579, Srot_2160, Srot_2537.
  Propanoyl-CoA => (S)-Methylmalonyl-CoA. ATP + Propanoyl-CoA + HCO3- <=> ADP + Orthophosphate + (S)-Methylmalonyl-CoA (R01859, EC 6.4.1.3). Catalysed by acetyl-CoA/propionyl-CoA/long-chain acyl-CoA carboxylase, biotin carboxylase, biotin carboxyl carrier protein: Srot_0519; propionyl-CoA/long-chain acyl-CoA carboxylase carboxyl transferase subunit: Srot_2980.
  Glycolate + Oxygen <=> Glyoxylate + Hydrogen peroxide (R00475, EC 1.1.3.15). Catalysed by glycolate dehydrogenase FAD-linked subunit: Srot_0716.
  Hydrogen peroxide => Oxygen. 2 Hydrogen peroxide <=> Oxygen + 2 H2O (R00009, EC 1.11.1.6). Catalysed by catalase: Srot_2559, Srot_2624.
  Glycine => L-Serine. 5,10-Methylenetetrahydrofolate + Glycine + H2O <=> Tetrahydrofolate + L-Serine (R00945, EC 2.1.2.1). Catalysed by glycine hydroxymethyltransferase: Srot_2593.
  Glycine => Ammonia. Glycine + Tetrahydrofolate + NAD+ <=> 5,10-Methylenetetrahydrofolate + Ammonia + CO2 + NADH + H+ (R01221, EC 1.4.1.27). Catalysed by glycine cleavage system P protein (glycine dehydrogenase): Srot_2269; dihydrolipoyl dehydrogenase: Srot_1984; glycine cleavage system T protein (aminomethyltransferase): Srot_2095; glycine cleavage system H protein: Srot_2273.
  Oxalate => Formate. Oxalate <=> Formate + CO2 (R00522, EC 4.1.1.2). Catalysed by oxalate decarboxylase: Srot_2024.
  Formate <=> CO2. Formate + NAD+ <=> H+ + CO2 + NADH (R00519, EC 1.17.1.9). Catalysed by formate dehydrogenase: Srot_1882.
  2-Oxoglutarate + Glyoxylate => 2-Hydroxy-3-oxoadipate. 2-Hydroxy-3-oxoadipate + CO2 <=> 2-Oxoglutarate + Glyoxylate (R00474, EC 2.2.1.5). Catalysed by multifunctional 2-oxoglutarate metabolism enzyme: Srot_0714.
  Glycolate => Glyoxylate. Glycolate + Acceptor <=> Glyoxylate + Reduced acceptor (R00476, EC 1.1.99.14). Catalysed by glycolate dehydrogenase FAD-linked subunit: Srot_0716.
  L-Glutamate => L-Glutamine. ATP + L-Glutamate + Ammonia <=> ADP + Orthophosphate + L-Glutamine (R00253, EC 6.3.1.2). Catalysed by glutamine synthetase: Srot_0533, Srot_0812, Srot_0813.
  D-Glycerate => 2-Phospho-D-glycerate. D-Glycerate + ATP <=> 2-Phospho-D-glycerate + ADP (R08572, EC 2.7.1.165). Catalysed by glycerate 2-kinase: Srot_2267.
  Acetate => Acetyl-CoA. ATP + Acetate + CoA <=> AMP + Diphosphate + Acetyl-CoA (R00235, EC 6.2.1.1). Catalysed by acetyl-CoA synthetase: Srot_1118.

The pathway described above: Glyoxylate and dicarboxylate metabolism - Segniliparus rotundus
KEGG pathway srt00630
Class: Metabolism > Carbohydrate metabolism

## Modules complete in this genome
  Glyoxylate cycle (M00012)
  Glycine cleavage system (M00621)
